L-methionine biosynthesis via salvage pathway in Pseudomonas azotoformans

Class: Amino-acid biosynthesis. Proteins placed by automatic annotation (unreviewed entries).

Sub-pathway: L-methionine from S-methyl-5-thio-alpha-D-ribose 1-phosphate
Step 1 of 6: S-methyl-5-thioribose-1-phosphate isomerase (EC 5.3.1.23). Genes: mtnA (BLL37_05790, A0A1V2JNK1)
  5-(methylsulfanyl)-alpha-D-ribose 1-phosphate = 5-(methylsulfanyl)-D-ribulose 1-phosphate [RHEA:19989]
  5-deoxy-alpha-D-ribose 1-phosphate = 5-deoxy-D-ribulose 1-phosphate [RHEA:61296]
Step 5 of 6: acireductone dioxygenase (Ni(2+)-requiring) (EC 1.13.11.53); acireductone dioxygenase (Fe(2+)-requiring) (EC 1.13.11.54). Genes: mtnD (BLL37_04385, A0A1V2JTV4)
  1,2-dihydroxy-5-(methylsulfanyl)pent-1-en-3-one + O2 = 3-(methylsulfanyl)propanoate + CO + formate + 2 H(+) [RHEA:14161]
  1,2-dihydroxy-5-(methylsulfanyl)pent-1-en-3-one + O2 = 4-methylsulfanyl-2-oxobutanoate + formate + 2 H(+) [RHEA:24504]
